Organism: Pedobacter duraquae. Proteins placed by automatic annotation (unreviewed entries).

Sub-pathway: IMP from hypoxanthine
Step 1 of 1: hypoxanthine phosphoribosyltransferase (EC 2.4.2.8). Genes: CLV32_4506 (A0A4R6ICG7)
  IMP + diphosphate = hypoxanthine + 5-phospho-alpha-D-ribose 1-diphosphate [RHEA:17973]
  GMP + diphosphate = guanine + 5-phospho-alpha-D-ribose 1-diphosphate [RHEA:25424]

Pathway: IMP biosynthesis via salvage pathway (purine metabolism) in Pedobacter duraquae.
